Organism: Solanum lycopersicum
Source: MapMan bin assignment (MapMan store resource 539)

Genes assigned to this bin (4):
LOC101262974, LOC101262469, Solyc03g034430, Solyc03g034440

MapMan bin: Protein biosynthesis > translation initiation > Pre-Initiation Complex (PIC) module > eIF2 Met-tRNA binding factor activity > activating factor (eIF5)  of eIF2-GTP hydrolysis
Identifier: 17.3.1.2.2
Parent bin: Protein biosynthesis > translation initiation > Pre-Initiation Complex (PIC) module > eIF2 Met-tRNA binding factor activity
